One subsystem of EMBL GEMs Deinococcus murrayi DSM 11303, a genome-scale metabolic model of Deinococcus murrayi DSM 11303: 9 reactions and 7 genes.
The model file names no subsystems; reactions are grouped by the subsystem or pathway that their identifiers have in BiGG, VMH, KEGG or MetaCyc, so a group may be only a fragment of its pathway.

1. 3  nucleotidase  3  AMP, EC 3.1.3.6
   H2O + 3'-AMP => Adenosine + Phosphate  (cytosol)
   Genes: WP_027460013.1

2. 3  nucleotidase  3  UMP, EC 3.1.3.6
   H2O + 3'-UMP => Phosphate + Uridine  (cytosol)
   Genes: WP_027460013.1

3. 3  nucleotidase  3  cMP, EC 3.1.3.6
   H2O + 3'-cmp => Cytidine + Phosphate  (cytosol)
   Genes: WP_027460013.1

4. 3  nucleotidase  guanosine 3  phosphate, EC 3.1.3.6
   H2O + 3'-GMP => Guanosine + Phosphate  (cytosol)
   Genes: WP_027460013.1

5. Deoxycytidine kinase, EC 2.7.1.145, 2.7.1.213, 2.7.1.74
   ATP + Deoxycytidine => ADP + DCMP + H+  (cytosol)
   Genes: WP_027460569.1

6. Deoxyinosine kinase
   ATP + Deoxyinosine => ADP + DIMP  (cytosol)
   Genes: WP_027460568.1

7. NAD kinase  dTTP, EC 2.7.1.23
   DTTP + NAD+ => DTDP + H+ + NADP+  (cytosol)

8. Phosphoribosylformylglycinamidine synthase, EC 6.3.5.3
   ATP + N2-Formyl-N1-(5-phospho-D-ribosyl)glycinamide + L-Glutamine + H2O => ADP + 2-(Formamido)-N1-(5-phospho-D-ribosyl)acetamidine + L-Glutamate + 2 H+ + Phosphate  (cytosol)
   Genes: WP_027461463.1 and WP_027461464.1 and WP_027461465.1

9. Phosphoribosylaminoimidazole synthetase, EC 6.3.3.1
   ATP + 2-(Formamido)-N1-(5-phospho-D-ribosyl)acetamidine => ADP + 5-amino-1-(5-phospho-D-ribosyl)imidazole + H+ + Phosphate  (cytosol)
   Genes: WP_034407882.1

Genes: WP_027460013.1, WP_027460569.1, WP_027460568.1, WP_034407882.1, WP_027461463.1, WP_027461464.1, WP_027461465.1

Subsystem: Nucleotides and nucleic acids